L-arabinan degradation in Aspergillus pseudonomiae

Class: Glycan metabolism. Proteins placed by automatic annotation (unreviewed entries).

Other members. Genes: BDV37DRAFT_281098 (A0A5N6I985), BDV37DRAFT_290735 (A0A5N6IEN0), BDV37DRAFT_292176 (A0A5N7CTN7), BDV37DRAFT_275189 (A0A5N7CZG5), BDV37DRAFT_274611 (A0A5N7D192), BDV37DRAFT_294053 (A0A5N7DFH3), BDV37DRAFT_267470 (A0A5N7DU39)
